Organism: Hondaea fermentalgiana. Proteins placed by automatic annotation (unreviewed entries).

Member: aldose 1-epimerase (EC 5.1.3.3). Genes: FCC1311_089782 (A0A2R5GVR2)
  alpha-D-glucose = beta-D-glucose [RHEA:10264]

Pathway: hexose metabolism (carbohydrate metabolism) in Hondaea fermentalgiana.
